A KEGG organism pathway
Organism: Campylobacter corcagiensis (Prokaryotes > Bacteria > Campylobacterota > Campylobacter)
Projected from a reference pathway through KEGG orthologs, so not all of it need apply to this organism.

Reactions:
  1D-myo-Inositol 3-phosphate => myo-Inositol. 1D-myo-Inositol 3-phosphate + H2O <=> myo-Inositol + Orthophosphate (R01187, EC 3.1.3.25). Catalysed by myo-inositol-1(or 4)-monophosphatase: CCORG_0359.
  Inositol 1-phosphate => myo-Inositol. Inositol 1-phosphate + H2O <=> myo-Inositol + Orthophosphate (R01185, EC 3.1.3.25). Catalysed by myo-inositol-1(or 4)-monophosphatase: CCORG_0359.
  Glycerone phosphate => D-Glyceraldehyde 3-phosphate. D-Glyceraldehyde 3-phosphate <=> Glycerone phosphate (R01015, EC 5.3.1.1). Catalysed by triosephosphate isomerase (TIM): tpiA (CCORG_0279).
  myo-Inositol 4-phosphate => myo-Inositol. myo-Inositol 4-phosphate + H2O <=> myo-Inositol + Orthophosphate (R01186, EC 3.1.3.25). Catalysed by myo-inositol-1(or 4)-monophosphatase: CCORG_0359.

Name of this pathway: Inositol phosphate metabolism - Campylobacter corcagiensis
KEGG pathway ccor00562
Class: Metabolism > Carbohydrate metabolism
